A KEGG organism pathway
Organism: Desulfosporosinus meridiei (Prokaryotes > Bacteria > Clostridia > Desulfosporosinus)
Projected from a reference pathway through KEGG orthologs, so not all of it need apply to this organism.

Reactions
- Acetoacetyl-CoA => Acetyl-CoA. 2 Acetyl-CoA <=> CoA + Acetoacetyl-CoA (R00238, EC 2.3.1.9). Catalysed by acetyl-CoA C-acetyltransferase: Desmer_0860, Desmer_3025, Desmer_3226.
- L-Lysine <=> D-Lysine (R00460, EC 5.1.1.10). Catalysed by amino-acid racemase: Desmer_2836.
- Enzyme N6-(dihydrolipoyl)lysine => Enzyme N6-(lipoyl)lysine. Enzyme N6-(dihydrolipoyl)lysine + NAD+ <=> Enzyme N6-(lipoyl)lysine + NADH + H+ (R07618, EC 1.8.1.4). Catalysed by dihydrolipoyl dehydrogenase: Desmer_1926, Desmer_3859.
- L-Lysine <=> (3S)-3,6-Diaminohexanoate (R00461, EC 5.4.3.2). Catalysed by lysine 2,3-aminomutase: Desmer_3676.

The pathway described above: Lysine degradation - Desulfosporosinus meridiei
KEGG pathway dmi00310
Class: Metabolism > Amino acid metabolism
